KBase model GCF_001010285.1: Naphthalene degradation
Organism: Photorhabdus thracensis
3 reactions and 1 gene.
The model file names no subsystems; reactions are grouped by the subsystem or pathway that their identifiers have in BiGG, VMH, KEGG or MetaCyc, so a group may be only a fragment of its pathway.

reaction | equation | compartment | EC | gene rule | PMID
salicylate,NADH:oxygen oxidoreductase (1-hydroxylating,decarboxylating) | NADH + O2 + 2 H+ + 3-Methylsalicylate -> H2O + NAD + CO2 + 3-Methylcatechol | cytosol | 1.14.13.1 | VY86_RS08975 | -
salicylate,NADH:oxygen oxidoreductase (1-hydroxylating,decarboxylating) | NADH + O2 + 2 H+ + m-Cresotic acid -> H2O + NAD + CO2 + 4-Methylcatechol | cytosol | 1.14.13.1 | VY86_RS08975 | -
salicylate,NADH:oxygen oxidoreductase (1-hydroxylating,decarboxylating) | NADH + O2 + 2 H+ + 4-Hydroxymethylsalicylate -> H2O + NAD + CO2 + 4-Hydroxymethylcatechol | cytosol | 1.14.13.1 | VY86_RS08975 | -